Glycerophospholipid metabolism - Flaviflexus salsibiostraticola
KEGG pathway fsl00564
Organism: Flaviflexus salsibiostraticola (Prokaryotes > Bacteria > Actinomycetota > Flaviflexus)
Genes are placed on KEGG's reference pathway by orthology. The organism may not use every step.
Class: Metabolism > Lipid metabolism

Reactions:
Phosphatidate => CDP-diacylglycerol. CTP + Phosphatidate <=> Diphosphate + CDP-diacylglycerol (R01799, EC 2.7.7.41). Catalysed by phosphatidate cytidylyltransferase: EJO69_00150.
1,2-Diacyl-sn-glycerol => Phosphatidate. ATP + 1,2-Diacyl-sn-glycerol <=> ADP + Phosphatidate (R02240, EC 2.7.1.107). Catalysed by diacylglycerol kinase (ATP): EJO69_02545, EJO69_08855.
sn-Glycero-3-phosphocholine => sn-Glycerol 3-phosphate + Choline. sn-Glycero-3-phosphocholine + H2O <=> Choline + sn-Glycerol 3-phosphate (R01030, EC 3.1.4.46). Catalysed by glycerophosphoryl diester phosphodiesterase: EJO69_06070, EJO69_07655.
sn-Glycerol 3-phosphate <=> Glycerone phosphate. sn-Glycerol 3-phosphate + NAD+ <=> Glycerone phosphate + NADH + H+ (R00842, EC 1.1.1.94). Catalysed by glycerol-3-phosphate dehydrogenase (NAD(P)+): EJO69_06550, EJO69_06585.
1-Acyl-sn-glycerol 3-phosphate => Phosphatidate. Phosphatidate + CoA <=> 1-Acyl-sn-glycerol 3-phosphate + Acyl-CoA (R02241, EC 2.3.1.51). Catalysed by 1-acyl-sn-glycerol-3-phosphate acyltransferase: EJO69_09595.
Glycerone phosphate => sn-Glycerol 1-phosphate. sn-Glycerol 1-phosphate + NAD+ <=> Glycerone phosphate + NADH + H+ (R05679, EC 1.1.1.261). Catalysed by glycerol-1-phosphate dehydrogenase [NAD(P)+]: EJO69_06470, EJO69_06605.
Glycerone phosphate => sn-Glycerol 1-phosphate. sn-Glycerol 1-phosphate + NADP+ <=> Glycerone phosphate + NADPH + H+ (R05680, EC 1.1.1.261). Catalysed by glycerol-1-phosphate dehydrogenase [NAD(P)+]: EJO69_06470, EJO69_06605.
sn-Glycerol 3-phosphate <=> Glycerone phosphate. sn-Glycerol 3-phosphate + NADP+ <=> Glycerone phosphate + NADPH + H+ (R00844, EC 1.1.1.94). Catalysed by glycerol-3-phosphate dehydrogenase (NAD(P)+): EJO69_06550, EJO69_06585.
sn-Glycerol 3-phosphate <=> Glycerone phosphate. sn-Glycerol 3-phosphate + FAD <=> Glycerone phosphate + FADH2 (R00848, EC 1.1.5.3). Catalysed by glycerol-3-phosphate dehydrogenase: EJO69_05445, glpA (EJO69_06660), EJO69_11950; glycerol-3-phosphate dehydrogenase subunit B: glpB (EJO69_06665); glycerol-3-phosphate dehydrogenase subunit C: EJO69_06670.
sn-Glycero-3-phosphoethanolamine => Ethanolamine + sn-Glycerol 3-phosphate. sn-Glycero-3-phosphoethanolamine + H2O <=> Ethanolamine + sn-Glycerol 3-phosphate (R01470, EC 3.1.4.46). Catalysed by glycerophosphoryl diester phosphodiesterase: EJO69_06070, EJO69_07655.
CDP-diacylglycerol => Phosphatidylglycerophosphate. CDP-diacylglycerol + sn-Glycerol 3-phosphate <=> CMP + Phosphatidylglycerophosphate (R01801, EC 2.7.8.5). Catalysed by CDP-diacylglycerol---glycerol-3-phosphate 3-phosphatidyltransferase: pgsA (EJO69_00340).
CDP-diacylglycerol + Phosphatidylglycerol => Cardiolipin. Phosphatidylglycerol + CDP-diacylglycerol <=> Cardiolipin + CMP (R02030, EC 2.7.8.41). Catalysed by cardiolipin synthase (CMP-forming): EJO69_00985.
Phosphatidylglycerol => Cardiolipin. 2 Phosphatidylglycerol <=> Cardiolipin + Glycerol (R07390, EC 2.7.8.-). Catalysed by cardiolipin synthase A/B: EJO69_05615.

Compounds on the reference map, across all species:
Acyl-CoA; L-Serine; Acetaldehyde; sn-Glycerol 3-phosphate; Glycerone phosphate; Choline; Phosphatidylcholine; Ethanolamine; CDP-diacylglycerol; CDP-choline; Phosphatidylglycerol; Ethanolamine phosphate; Phosphatidylethanolamine; Phosphatidate; CDP-glycerol; CDP-ethanolamine; Choline phosphate; sn-Glycerol 1-phosphate; 1,2-Diacyl-sn-glycerol; sn-Glycero-3-phosphocholine; 1-Acyl-sn-glycerol 3-phosphate; 1-Phosphatidyl-D-myo-inositol; N-Methylethanolamine phosphate; sn-Glycero-3-phosphoethanolamine; Phosphatidyl-N-methylethanolamine; Acetylcholine; Phosphatidylserine; Acylglycerone phosphate; 1-Acylglycerophosphoinositol; L-Serine-phosphoethanolamine; Phosphatidylglycerophosphate; 2-Acyl-sn-glycerol 3-phosphate; 1-Acyl-sn-glycero-3-phosphocholine; 2-Acyl-sn-glycero-3-phosphocholine; Phosphatidyl-N-dimethylethanolamine; 1-Acyl-sn-glycero-3-phosphoethanolamine; 3-(O-Geranylgeranyl)-sn-glycerol 1-phosphate; 2,3-Bis-(O-geranylgeranyl)-sn-glycerol 1-phosphate; 2-Acyl-sn-glycero-3-phosphoethanolamine; 2-Acyl-sn-glycero-3-phosphoserine; Aminoacyl-phosphatidylglycerol; Cardiolipin; Triethanolamine; Diethanolamine; Phosphodimethylethanolamine; CDP-2,3-bis-(O-geranylgeranyl)-sn-glycerol; 1-Acyl-sn-glycero-3-phosphoserine; 1-Acyl-sn-glycero-3-phosphoglycerol; Monolysocardiolipin; Diacylglycerylhomoserine; Diacylglyceryl-N,N,N-trimethylhomoserine; 2,3-Bis-(O-geranylgeranyl)-sn-glycero-1-phospho-L-serine; 2,3-Bis-(O-phytanyl)-sn-glycerol 1-phosphate; Heptaprenylglyceryl phosphate; Heptaprenylglycerol; Diacetylheptaprenylglycerol

Related pathways:
Glycolysis / Gluconeogenesis; Glycine, serine and threonine metabolism; Glycerolipid metabolism; Inositol phosphate metabolism; Pyruvate metabolism
